Phylloquinone biosynthesis

Organism: Jatropha curcas
Source: Plant Reactome R-JCU-1119498; GO: phylloquinone biosynthetic process (GO:0042372)

Inferred computationally, by protein orthology, from the curated rice pathway; names of forms and residue numbers follow that pathway's proteins.

Part of: Cofactor biosyntheses

Steps:

(1) isochorismate synthase, plastid
Inputs: CRSM
Outputs: isochorismate
Takes place in: plastid stroma
Catalysed by: JcCA0314071.10, isochorismate synthase activity (EC 5.4.4.2)
Where:
  CRSM = chorismic acid
  isochorismate = isochorismic acid

Participating genes (1): JcCA0314071.10